MapMan bin: Lipid metabolism > fatty acid biosynthesis > mitochondrial fatty acid synthase (mtFAS) system > acyl carrier protein (mtACP)
Species: Triticum aestivum
Database: MapMan bin assignment (PLAZA 5.0)
Identifier: 5.1.5.1
Parent bin: Lipid metabolism > fatty acid biosynthesis > mitochondrial fatty acid synthase (mtFAS) system

Genes assigned to this bin (9):
LOC123053445, LOC123086008, LOC123092094, LOC123097366, LOC123130442, LOC123150952, LOC123157799, LOC123167631, LOC123181831
